Coenzyme A biosynthesis in Brenneria roseae subsp. americana

Class: Cofactor biosynthesis. Proteins placed by automatic annotation (unreviewed entries).

Sub-pathway: CoA from (R)-pantothenate
Step 1 of 5: pantothenate kinase (EC 2.7.1.33). Genes: coaA (B4923_20495, A0A2U1TIL7)
  (R)-pantothenate + ATP = (R)-4'-phosphopantothenate + ADP + H(+) [RHEA:16373]
Step 3 of 5: phosphopantothenoylcysteine decarboxylase (EC 4.1.1.36); phosphopantothenate--cysteine ligase (CTP) (EC 6.3.2.5). Genes: coaBC (B4923_10490, A0A2U1TSU1)
  N-[(R)-4-phosphopantothenoyl]-L-cysteine + H(+) = (R)-4'-phosphopantetheine + CO2 [RHEA:16793]
  (R)-4'-phosphopantothenate + L-cysteine + CTP = N-[(R)-4-phosphopantothenoyl]-L-cysteine + CMP + diphosphate + H(+) [RHEA:19397]
Step 4 of 5: pantetheine-phosphate adenylyltransferase (EC 2.7.7.3). Genes: coaD (B4923_10460, A0A2U1TS73)
  (R)-4'-phosphopantetheine + ATP + H(+) = 3'-dephospho-CoA + diphosphate [RHEA:19801]
Step 5 of 5: dephospho-CoA kinase (EC 2.7.1.24). Genes: coaE (B4923_00980, A0A2U1U229)
  3'-dephospho-CoA + ATP = ADP + CoA + H(+) [RHEA:18245]
